Pathways in cancer - Bos indicus (zebu cattle) (part 1 of 2)
KEGG pathway biu05200
Organism: Bos indicus (zebu cattle) (Eukaryotes > Animals > Mammals > Artiodactyla)
Derived from the reference map by orthology, which does not show that the pathway is active here.
Class: Human Diseases > Cancer: overview

Interactions and regulation (reference wiring, genes placed by orthology)
* Testosterone activates AR.
* Dihydrotestosterone activates AR.
* The complex of AR + HSP90AA1/HSP90AB1/HSP90B1 activates AR.
* Progesterone/Flutamide/Estradiol-17beta activates AR.
* PTCH1 inhibits SMO.
* SMO activates SUFU.
* SUFU has lost its interaction with GLI1/GLI2/GLI3.
* GLI1/GLI2/GLI3 induces expression of BMP2/BMP4, GLI1, WNT1 group (WNT1, WNT2B, WNT2, WNT3A, WNT3, WNT4, WNT5A, WNT5B, WNT6, WNT7B, WNT7A, WNT8B, WNT8A, WNT9A, WNT10A, WNT10B, WNT11), HHIP and PTCH1/PTCH2.
* JAG1 activates NOTCH1 group (NOTCH1, NOTCH2, NOTCH3, NOTCH4).
* NOTCH1 group induces expression of ERBB2, HES1, HEY2/HEY1/HEYL and FLT4.
* DLL3/DLL1/DLL4 activates NOTCH1 group.
* Fumarate inhibits EGLN2/EGLN3.
* EGLN2/EGLN3 has lost its interaction with HIF1A/EPAS1.
* HIF1A/EPAS1 induces expression of SLC2A1, VEGFA group (VEGFA, VEGFB, PGF, VEGFD, VEGFC), PDGFB/109558630 [PDGFB], TGFB1/TGFB2/TGFB3 and TGFA.
* HIF1A/EPAS1 binds ARNT/ARNT2 and CREBBP/EP300.
* The complex of ELOB + 109558726 [ELOC] + VHL + CUL2 + RBX1 has lost its interaction with HIF1A/EPAS1.
* Acrolein inhibits KEAP1.
* KEAP1 inhibits NFE2L2.
* NFE2L2 induces expression of HMOX1, NQO1, MGST3 group (MGST3, MGST2, GSTM3, GSTO2, GSTO1, MGST1, GSTP1, 109553169 [GST], 109571321 [GST], 109571322 [GST], 109570966 [GST], 109555963 [GST], 109555964 [GST], 109555966 [GST], 109555967 [GST], 109555968 [GST], 109577202 [GST], 109577203 [GST], 109553219 [GST], 109577442 [GST], 109577229 [GST], 109577230 [GST], 109571547 [GST], 109554615 [GSTP]) and TXNRD1/TXNRD2/TXNRD3.
* 4-Hydroxynonenal inhibits KEAP1.
* Superoxide inhibits KEAP1.
* Hydrogen peroxide inhibits KEAP1.
* Hydroperoxyl radical inhibits KEAP1.
* Hydroxyl radical inhibits KEAP1.
* FASLG/109570480 [TNFSF6] activates FAS.
* FAS activates FADD.
* FADD activates CASP8.
* CASP8 activates BID/109559783 [BID].
* BID/109559783 [BID] acts indirectly on CYCS/109566483 [CYC]/109566484 [CYC].
* CYCS/109566483 [CYC]/109566484 [CYC] activates CASP9.
* CYCS/109566483 [CYC]/109566484 [CYC] binds APAF1.
* CASP9 activates CASP3/CASP7.
* TGFB1/TGFB2/TGFB3 activates the complex of TGFBR1 + TGFBR2.
* The complex of TGFBR1 + TGFBR2 has lost its interaction with SMAD3.
* SMAD3 binds SMAD4.
* CASP3 activates DCC.
* DCC has lost its interaction with the complex of CASP9 + APPL1.
* The complex of CASP9 + APPL1 has lost its interaction with CASP3.
* KIF7 binds SUFU.
* Nitric oxide inhibits KEAP1.
* BCL2L1/109565507 [BCL2L1] inhibits BAX and BAK1.
* BAK1 activates CYCS/109566483 [CYC]/109566484 [CYC].
* BAX activates CYCS/109566483 [CYC]/109566484 [CYC].
* PMAIP1 inhibits BCL2.
* BCL2 inhibits BAX.
* BAD inhibits BCL2.
* BBC3 inhibits BCL2.
* BCL2L11 inhibits BCL2.
* MECOM activates the complex of CTBP2/CTBP1 + HDAC1/HDAC2.
* WNT1 group activates the complex of FZD1 group (FZD1, FZD7, FZD2, FZD3, FZD4, FZD5, FZD8, FZD6, FZD10, FZD9, 109575114 [FZD3]) + LRP5/LRP6.
* The complex of FZD1 group + LRP5/LRP6 activates DVL2/DVL1/DVL3.
* F2 activates F2R group (F2R, F2RL3, LPAR1, LPAR2, LPAR3, LPAR5, LPAR6, AGTR1) and CXCR4.
* AGT activates F2R group and CXCR4.
* FRAT1/FRAT2 binds DVL2/DVL1/DVL3.
* CTNNB1 activates TCF7 group (TCF7, TCF7L1, TCF7L2, LEF1).
* TCF7 group induces expression of BIRC5, MYC and CCND1.
* RUNX1/MECOM activates the complex of CTBP2/CTBP1 + HDAC1/HDAC2.
* Prostaglandin E2 activates PTGER1 group (PTGER1, PTGER2, PTGER3, PTGER4).
* CXCL12 activates CXCR4.
* 1-Acyl-sn-glycerol 3-phosphate activates F2R group and CXCR4.
* 109562627 [CDKN2A] has lost its interaction with MDM2.
* MDM2 inhibits TP53.
* TP53 has lost its interaction with CDKN1A, GADD45B/GADD45A/GADD45G, BAK1, POLK, BAX and DDB2.
* CDKN1A inhibits the complex of CCND1/CCND2/CCND3 + CDK4/CDK6.
* The complex of CCND1/CCND2/CCND3 + CDK4/CDK6 phosphorylates RB1.
* RB1 dissociates from E2F1/E2F2/E2F3.
* COL4A2 group (COL4A2, COL4A5, COL4A4, COL4A3, COL4A1, COL4A6, LAMA1, LAMA2, LAMA5, LAMA3, LAMA4, LAMB1, LAMB3, LAMC1, LAMC2, LAMC3, 109577653 [LAMA3_5], 109575927 [LAMB2], 109575885 [LAMB2]) activates the complex of ITGB1 + ITGA2 group (ITGA2, ITGA2B, ITGA3, ITGA6, ITGAV).
* The complex of ITGB1 + ITGA2 group activates PTK2.
* PTK2 activates PIK3CB group (PIK3CB, PIK3CD, PIK3CA, PIK3R1, PIK3R2, PIK3R3).
* PIK3CB group activates Phosphatidylinositol-3,4,5-trisphosphate.
* Phosphatidylinositol-3,4,5-trisphosphate activates AKT2/AKT3.
* AKT2/AKT3 inhibits CASP9, BAD, FOXO1, CDKN1B and CDKN1A by phosphorylation.
* AKT2/AKT3 activates CHUK/IKBKB, MTOR and MDM2 by phosphorylation.
* CHUK/IKBKB phosphorylates NFKBIA.
* NFKBIA dissociates from NFKB1/NFKB2/RELA.
* NFKB1/NFKB2/RELA induces expression of PTGS2, NOS2, BCL2, BIRC3 group (BIRC3, BIRC2, BIRC7, 109555878 [BIRC2_3]), BCL2L1/109565507 [BCL2L1], TRAF1 group (TRAF1, TRAF2, TRAF3, TRAF4, TRAF5, TRAF6, 109573194 [TRAF4]) and CCND1.
* MTOR activates RPS6KB2/RPS6KB1 by phosphorylation.
* BAD inhibits BCL2L1/109565507 [BCL2L1].
* F2 activates BDKRB1 group (BDKRB1, BDKRB2, EDNRA, EDNRB).
* BDKRB1 group activates GNAQ/GNA11.
* GNAQ/GNA11 activates PLCB3 group (PLCB3, PLCB1, PLCB4, PLCB2).
* PLCB3 group activates D-myo-Inositol 1,4,5-trisphosphate, Diacylglycerol and Calcium cation.
* Calcium cation activates RASGRP1 group (RASGRP1, RASGRP2, RASGRP3, RASGRP4, 109554125 [RASGRP2]).
* RASGRP1 group activates KRAS/NRAS/109560940 [HRAS].
* KRAS/NRAS/109560940 [HRAS] activates ARAF/BRAF/RAF1, PIK3CB group, RASSF1 and RALGDS.
* ARAF/BRAF/RAF1 activates MAP2K1/MAP2K2 by phosphorylation.
* MAP2K1/MAP2K2 activates MAPK3/MAPK1 by phosphorylation.
* MAPK3/MAPK1 activates JUN, FOS, MYC, ETS1 and RPS6KA5 by phosphorylation.
* MYC induces expression of VEGFA group, CXCL8/109560575 [IL8], MMP2 group (MMP2, MMP9, 109569224 [MMP1], 109569225 [MMP1]), CCND1 and CDK4.
* FOS induces expression of VEGFA group, CXCL8/109560575 [IL8], MMP2 group, CCND1 and CDK4.
* JUN induces expression of VEGFA group, CXCL8/109560575 [IL8], MMP2 group, CCND1 and CDK4.
* RPS6KA5 induces expression of MYC.
* ETS1 induces expression of VEGFA group, MMP2 group, CXCL8/109560575 [IL8], CCND1 and CDK4.
* RASSF1 has lost its interaction with STK4 and CCND1.
* RALGDS activates RALA/RALB and RAC1 group (RAC1, RAC2, RAC3, RHOA).
* RAC1 group acts indirectly on MAPK9/MAPK10/MAPK8.
* RALA/RALB activates RALBP1 and PLD2/PLD1.
* PLD2/PLD1 activates Phosphatidate.
* RALBP1 inhibits CDC42 group (CDC42, RAC1, RAC2, RAC3).
* Diacylglycerol activates PRKCA/PRKCB/PRKCG and RASGRP1 group.
* KNG1 activates BDKRB1 group.
* EDN1 activates BDKRB1 group.
* BCR/ABL1 activates STAT5B/109574089 [STAT5A] and GRB2.
* BCR/ABL1 activates the complex of CRKL/CRK + CBL by phosphorylation.
* The complex of CRKL/CRK + CBL activates PIK3CB group.
* STAT5B/109574089 [STAT5A] induces expression of BCL2L1/109565507 [BCL2L1] and PIM1/PIM2.
* GRB2 activates SOS1/SOS2.
* SOS1/SOS2 activates KRAS/NRAS/109560940 [HRAS].
* PTEN has lost its interaction with Phosphatidylinositol-3,4,5-trisphosphate.
* NKX3-1 has lost its interaction with AKT2/AKT3.
* 109562627 [CDKN2A] has lost its interaction with the complex of CCND1/CCND2/CCND3 + CDK4/CDK6.
* TERT activates DNA.
* The complex of MYC + MAX inhibits ZBTB17.
* The complex of MYC + MAX induces expression of CKS1B/CKS2.
* ZBTB17 induces expression of CDKN2B.
* CDKN2B inhibits the complex of CCND1/CCND2/CCND3 + CDK4/CDK6.
* CKS1B/CKS2 activates the complex of SKP2/109579088 [SKP2] + SKP1/CUL1/RBX1.
* The complex of SKP2/109579088 [SKP2] + SKP1/CUL1/RBX1 inhibits CDKN1B.
* CDKN1B inhibits the complex of CDK2 + CCNE2/CCNE1.
* The complex of CDK2 + CCNE2/CCNE1 phosphorylates RB1.
* AGT activates BDKRB1 group.
* IL2 group (IL2, IL3, IL4, IL5, IL6, IL7, IL12A, IL12B, IL13, IL15, IL23A, EPO, IFNG, 109562847 [IFNA], 109562638 [IFNA], 109562641 [IFNA], 109562644 [IFNA], 109562652 [IFNA], 109562656 [IFNA], 109562659 [IFNA], 109562660 [IFNA], 109562665 [IFNA], 109562668 [IFNA], 109562670 [IFNA], 109562673 [IFNA]) activates IL2RA group (IL2RA, IL2RB, IL2RG, IL4R, CSF2RB, IL5RA, IL6R, IL6ST, IL7R, IL12RB1, IL12RB2, IL15RA, IL23R, EPOR, IFNAR1, IFNAR2, IFNGR1, IFNGR2).
* IL2RA group activates JAK1/JAK2/JAK3.
* JAK1/JAK2/JAK3 activates STAT3, STAT1, STAT5B/109574089 [STAT5A] and STAT2/STAT4/STAT6 by phosphorylation.
* STAT3 induces expression of VEGFA group.
* STAT1 induces expression of VEGFA group.
* TGFA activates EGFR.
* EGFR activates PIK3CB group, JAK1/JAK2/JAK3 and PLCG1/PLCG2.
* PLCG1/PLCG2 activates Diacylglycerol and Calcium cation.
* PRKCA/PRKCB/PRKCG activates ARAF/BRAF/RAF1 and ELK1.
* PRKCA/PRKCB/PRKCG acts indirectly on KRAS/NRAS/109560940 [HRAS].
* Calcium cation activates PRKCA/PRKCB/PRKCG and CALM1 group (CALM1, CALM2, CALML6, CALM3, CALML4, 109575003 [CALM], 109568081 [CALM]).
* CALM1 group activates CAMK2G group (CAMK2G, CAMK2D, CAMK2B, CAMK2A).
* CAMK2G group indirectly activates KRAS/NRAS/109560940 [HRAS].
* PDGFA/PDGFB/109558630 [PDGFB] activates PDGFRA/PDGFRB.
* PDGFRA/PDGFRB activates PLCG1/PLCG2, GRB2 and PIK3CB group.
* IGF1/IGF2 activates IGF1R.
* IGF1R activates PLCG1/PLCG2, GRB2 and PIK3CB group.
* KITLG activates KIT.
* KIT activates PIK3CB group and GRB2.
* FLT3LG activates FLT3.
* FLT3 activates PIK3CB group and GRB2.
* EGF activates EGFR.
* ERBB2 activates PIK3CB group and JAK1/JAK2/JAK3.
* EML4/ALK activates JAK1/JAK2/JAK3 and PIK3CB group.
* EML4/ALK indirectly activates KRAS/NRAS/109560940 [HRAS].
* RASSF5 binds RASSF1.
* HGF activates MET.
* MET activates GRB2.
* FGF1 group (FGF1, FGF2, FGF7, FGF3, FGF20, FGF8, FGF9, FGF18, FGF10, FGF16, FGF6, FGF22, FGF19, FGF21, FGF23) activates FGFR1 group (FGFR1, FGFR2, FGFR3, FGFR4).
* FGFR1 group activates GRB2.
* NTRK1 group (NTRK1, TPM3, TPR, TFG) acts indirectly on KRAS/NRAS/109560940 [HRAS].
* RET/CCDC6/NCOA4 acts indirectly on KRAS/NRAS/109560940 [HRAS].
* RASSF1 has lost its interaction with KRAS/NRAS/109560940 [HRAS].
* DAPK2/DAPK3/DAPK1 has lost its interaction with MAPK3/MAPK1.
* PAX8/PPARG binds RXRA/RXRB/RXRG.
* Estradiol-17beta binds the complex of NCOA1/NCOA3 + FOS/JUN/SP1 + ESR2.
* The complex of NCOA1/NCOA3 + FOS/JUN/SP1 + ESR2 induces expression of CCND1, MYC and PPARD.
* ZBTB16/RARA induces expression of JUP and CCNA2/CCNA1.
* JUP induces expression of PPARD, MYC and CCND1.
* JUP binds TCF7 group.
* PML/RARA inhibits SPI1.
* PML/RARA induces expression of JUP and CCNA2/CCNA1.
* SPI1 has lost its interaction with CSF3R, 109568669 [CSF2RA] and CSF1R.
* RUNX1/RUNX1T1 inhibits SPI1.
* RUNX1/RUNX1T1 induces expression of JUP.
* RUNX1/RUNX1T1 has lost its interaction with CSF1R.
* RUNX1 has lost its interaction with CSF1R.
* EML4/ALK activates PLCG1/PLCG2.
* Retinoate/9-cis-Retinoic acid has lost its interaction with RXRA/RXRB/RXRG.
* Estradiol-17beta binds ESR2.

Genes
* DCC (109577700): netrin receptor DCC [K06765]
* CASP3 (109553316): caspase-3 [K02187; EC 3.4.22.56]
* CASP9 (109570433): caspase-9 [K04399; EC 3.4.22.62]
* APPL1 (109575959): DCC-interacting protein 13-alpha [K08733]
* CDH1 (109572856): cadherin-1 [K05689]
* CTNNB1 (109576112): catenin beta-1 [K02105]
* CTNNA2 (109566189): catenin alpha-2 [K05691]
* CTNNA1 (109562070): catenin alpha-1 [K05691]
* CTNNA3 (109553763): catenin alpha-3 isoform X1 [K05691]
* 109562114: catenin alpha-1 [K05691]
* AXIN1 (109578518): axin-1 isoform X1 [K02157]
* APC2 (109561990): adenomatous polyposis coli protein 2 [K02085]
* APC (109564604): adenomatous polyposis coli protein isoform X1 [K02085]
* TCF7 (109562015): transcription factor 7 isoform X1 [K02620]
* TCF7L1 (109565564): transcription factor 7-like 1 [K04490]
* TCF7L2 (109553057): transcription factor 7-like 2 isoform X1 [K04491]
* LEF1 (109560266): lymphoid enhancer-binding factor 1 isoform X1 [K04492]
* BIRC5 (109574440): baculoviral IAP repeat-containing protein 5 [K08731]
* MYC (109568594): myc proto-oncogene protein [K04377]
* CCND1 (109554439): G1/S-specific cyclin-D1 [K04503]
* WNT1 (109558697): proto-oncogene Wnt-1 [K03209]
* WNT2B (109555924): protein Wnt-2b [K00182]
* WNT2 (109557407): protein Wnt-2 [K00182]
* WNT3A (109561352): protein Wnt-3a [K00312]
* WNT3 (109573450): proto-oncogene Wnt-3 [K00312]
* WNT4 (109576138): protein Wnt-4 [K00408]
* WNT5A (109576252): protein Wnt-5a [K00444]
* WNT5B (109559776): protein Wnt-5b [K00444]
* WNT6 (109570782): protein Wnt-6 [K00445]
* WNT7B (109558644): protein Wnt-7b [K00572]
* WNT7A (109576501): protein Wnt-7a [K00572]
* WNT8B (109578990): protein Wnt-8b [K00714]
* WNT8A (109561268): protein Wnt-8a [K00714]
* WNT9A (109560806): protein Wnt-9a [K01064]
* WNT10A (109570791): protein Wnt-10a [K01357]
* WNT10B (109559150): protein Wnt-10b [K01357]
* WNT11 (109569843): protein Wnt-11 [K01384]
* FZD1 (109558182): frizzled-1 [K02432]
* FZD7 (109569613): frizzled-7 [K02432]
* FZD2 (109574394): frizzled-2 [K02235]
* 109575114: frizzled 3 [K02329]
* FZD3 (109562801): frizzled-3 [K02329]
* FZD4 (109554353): frizzled-4 [K02354]
* FZD5 (109570198): frizzled-5 [K02375]
* FZD8 (109567602): LOW QUALITY PROTEIN: frizzled-8 [K02375]
* FZD6 (109568539): frizzled-6 [K02376]
* FZD10 (109571551): frizzled-10 [K02842]
* FZD9 (109578168): frizzled-9 [K02842]
* LRP5 (109554405): low-density lipoprotein receptor-related protein 5 isoform X1 [K03068]
* LRP6 (109559652): low-density lipoprotein receptor-related protein 6 isoform X1 [K03068]
* DVL2 (109573933): LOW QUALITY PROTEIN: segment polarity protein dishevelled homolog DVL-2 [K02353]
* DVL1 (109570328): segment polarity protein dishevelled homolog DVL-1 isoform X1 [K02353]
* DVL3 (109562775): segment polarity protein dishevelled homolog DVL-3 [K02353]
* FRAT1 (109553209): proto-oncogene FRAT1 [K03069]
* FRAT2 (109553193): GSK-3-binding protein FRAT2 [K03096]
* F2 (109569554): prothrombin isoform X1 [K01313; EC 3.4.21.5]
* AGT (109553744): angiotensinogen [K09821]
* F2R (109564649): proteinase-activated receptor 1 [K03914]
* F2RL3 (109561166): proteinase-activated receptor 4 [K04236]
* LPAR1 (109563336): lysophosphatidic acid receptor 1 [K04289]
* LPAR1 (109563337): lysophosphatidic acid receptor 1 [K04289]
* LPAR2 (109561368): lysophosphatidic acid receptor 2 [K04291]
* LPAR3 (109556129): lysophosphatidic acid receptor 3 [K04294]
* LPAR5 (109558930): lysophosphatidic acid receptor 5 [K08390]
* LPAR6 (109566714): lysophosphatidic acid receptor 6 [K04273]
* AGTR1 (109559421): type-1 angiotensin II receptor [K04166]
* GNA12 (109578204): guanine nucleotide-binding protein subunit alpha-12 [K04346]
* GNA13 (109573379): guanine nucleotide-binding protein subunit alpha-13 [K04639]
* ARHGEF12 (109569536): rho guanine nucleotide exchange factor 12 isoform X1 [K07532]
* ARHGEF11 (109553002): rho guanine nucleotide exchange factor 11 isoform X1 [K12331]
* ARHGEF1 (109572733): rho guanine nucleotide exchange factor 1 isoform X1 [K12330]
* PLEKHG5 (109570637): pleckstrin homology domain-containing family G member 5 isoform X1 [K19464]
* RHOA (109576171): transforming protein RhoA [K04513]
* ROCK1 (109577829): rho-associated protein kinase 1 isoform X1 [K04514; EC 2.7.11.39]
* ROCK2 (109566382): rho-associated protein kinase 2 isoform X1 [K17388; EC 2.7.11.39]
* CXCL12 (109553743): stromal cell-derived factor 1 isoform X1 [K10031]
* CXCR4 (109568167): C-X-C chemokine receptor type 4 [K04189]
* GNAI1 (109557337): guanine nucleotide-binding protein G(i) subunit alpha-1 [K04630]
* GNAI2 (109576257): guanine nucleotide-binding protein G(i) subunit alpha-2 [K04630]
* GNAI3 (109555970): guanine nucleotide-binding protein G(k) subunit alpha [K04630]
* PTGER1 (109560893): prostaglandin E2 receptor EP1 subtype [K04258]
* PTGER2 (109564679): prostaglandin E2 receptor EP2 subtype [K04259]
* PTGER3 (109556168): prostaglandin E2 receptor EP3 subtype isoform X1 [K04260]
* PTGER4 (109574951): prostaglandin E2 receptor EP4 subtype [K04261]
* 109567291: guanine nucleotide-binding protein G(s) subunit alpha isoforms XLas-like [K04632]
* 109567292: neuroendocrine secretory protein 55 [K04632]
* ADCY1 (109557525): adenylate cyclase type 1 [K08041; EC 4.6.1.1]
* ADCY2 (109574822): adenylate cyclase type 2 [K08042; EC 4.6.1.1]
* ADCY3 (109566330): adenylate cyclase type 3 [K08043; EC 4.6.1.1]
* ADCY4 (109564199): adenylate cyclase type 4 [K08044; EC 4.6.1.1]
* ADCY5 (109555842): adenylate cyclase type 5 [K08045; EC 4.6.1.1]
* ADCY6 (109559159): adenylate cyclase type 6 isoform X1 [K08046; EC 4.6.1.1]
* ADCY7 (109572478): adenylate cyclase type 7 isoform X1 [K08047; EC 4.6.1.1]
* ADCY8 (109568647): adenylate cyclase type 8 isoform X1 [K08048; EC 4.6.1.1]
* ADCY9 (109578364): adenylate cyclase type 9 isoform X1 [K08049; EC 4.6.1.1]
* PRKACB (109556827): LOW QUALITY PROTEIN: cAMP-dependent protein kinase catalytic subunit beta [K04345; EC 2.7.11.11]
* PRKACA (109561498): cAMP-dependent protein kinase catalytic subunit alpha [K04345; EC 2.7.11.11]
* GNB1 (109570386): guanine nucleotide-binding protein G(I)/G(S)/G(T) subunit beta-1 [K04536]
* GNB2 (109578415): guanine nucleotide-binding protein G(I)/G(S)/G(T) subunit beta-2 [K04537]
* GNB3 (109558919): guanine nucleotide-binding protein G(I)/G(S)/G(T) subunit beta-3 isoform X1 [K07825]
* GNB4 (109557856): guanine nucleotide-binding protein subunit beta-4 [K04538]
* GNB5 (109565125): guanine nucleotide-binding protein subunit beta-5 [K04539]
* GNG3 (109554309): guanine nucleotide-binding protein G(I)/G(S)/G(O) subunit gamma-3 [K04540]
* GNG4 (109553666): guanine nucleotide-binding protein G(I)/G(S)/G(O) subunit gamma-4 [K04541]
* GNG5 (109556134): guanine nucleotide-binding protein G(I)/G(S)/G(O) subunit gamma-5 [K04542]
* GNG7 (109561787): guanine nucleotide-binding protein G(I)/G(S)/G(O) subunit gamma-7 [K04543]
* GNG8 (109573005): guanine nucleotide-binding protein G(I)/G(S)/G(O) subunit gamma-8 [K04544]
* GNG11 (109558211): guanine nucleotide-binding protein G(I)/G(S)/G(O) subunit gamma-11 [K04546]
* 109556958: guanine nucleotide-binding protein G(I)/G(S)/G(O) subunit gamma-11 [K04546]
* GNG14 (109561546): LOW QUALITY PROTEIN: uncharacterized LOC105372280 homolog [K04347]
* GNG12 (109556175): guanine nucleotide-binding protein G(I)/G(S)/G(O) subunit gamma-12 [K04347]
* GNG13 (109578787): guanine nucleotide-binding protein G(I)/G(S)/G(O) subunit gamma-13 [K04547]
* GNGT1 (109558062): guanine nucleotide-binding protein G(T) subunit gamma-T1 [K04548]
* GNGT2 (109574071): guanine nucleotide-binding protein G(I)/G(S)/G(O) subunit gamma-T2 [K04549]
* COL4A2 (109567101): collagen alpha-2(IV) chain [K06237]
* COL4A5 (109555345): collagen alpha-5(IV) chain isoform X1 [K06237]
* COL4A4 (109575895): collagen alpha-4(IV) chain [K06237]
* COL4A3 (109571374): collagen alpha-3(IV) chain [K06237]
* COL4A1 (109566959): collagen alpha-1(IV) chain [K06237]
* COL4A6 (109555197): collagen alpha-6(IV) chain [K06237]
* LAMA1 (109577666): laminin subunit alpha-1 [K05637]
* LAMA2 (109563534): LOW QUALITY PROTEIN: laminin subunit alpha-2 [K05637]
* LAMA5 (109567659): laminin subunit alpha-5 [K06240]
* 109577653: laminin, alpha 3/5 [K06240]
* LAMA3 (109577655): laminin, alpha 3/5 [K06240]
* LAMA4 (109563807): laminin subunit alpha-4 isoform X1 [K06241]
* LAMB1 (109557393): laminin subunit beta-1 [K05636]
* 109575927: laminin, beta 2 [K06243]
* 109575885: laminin, beta 2 [K06243]
* LAMB3 (109570638): laminin subunit beta-3 [K06244]
* LAMC1 (109570361): laminin subunit gamma-1 [K05635]
* LAMC2 (109570495): laminin subunit gamma-2 [K06246]
* LAMC3 (109566555): laminin subunit gamma-3 [K06247]
* ITGA2 (109574862): integrin alpha-2 [K06481]
* ITGA2B (109573568): integrin alpha-IIb [K06476]
* ITGA3 (109574210): integrin alpha-3 [K06482]
* ITGA6 (109566462): integrin alpha-6 isoform X1 [K06485]
* ITGAV (109565743): integrin alpha-V [K06487]
* ITGB1 (109567924): integrin beta-1 isoform X1 [K05719]
* PTK2 (109568429): LOW QUALITY PROTEIN: focal adhesion kinase 1 [K05725; EC 2.7.10.2]
* PIK3CB (109559805): phosphatidylinositol 4,5-bisphosphate 3-kinase catalytic subunit beta isoform [K00922; EC 2.7.1.153]
* PIK3CD (109570415): phosphatidylinositol 4,5-bisphosphate 3-kinase catalytic subunit delta isoform [K00922; EC 2.7.1.153]
* PIK3CA (109557823): LOW QUALITY PROTEIN: phosphatidylinositol 4,5-bisphosphate 3-kinase catalytic subunit alpha isoform [K00922; EC 2.7.1.153]
* PIK3R1 (109574805): LOW QUALITY PROTEIN: phosphatidylinositol 3-kinase regulatory subunit alpha [K02649]
* PIK3R2 (109561418): phosphatidylinositol 3-kinase regulatory subunit beta [K02649]
* PIK3R3 (109556345): phosphoinositide-3-kinase regulatory subunit alpha/beta/delta [K02649]
* PTEN (109552991): phosphatidylinositol 3,4,5-trisphosphate 3-phosphatase and dual-specificity protein phosphatase PTEN [K01110; EC 3.1.3.16, 3.1.3.48, 3.1.3.67]
* NKX3-1 (109563136): homeobox protein Nkx-3.1 [K09348]
* AKT2 (109572496): RAC-beta serine/threonine-protein kinase [K04456; EC 2.7.11.1]
* AKT3 (109570286): RAC-gamma serine/threonine-protein kinase isoform X1 [K04456; EC 2.7.11.1]
* CHUK (109553086): inhibitor of nuclear factor kappa-B kinase subunit alpha isoform X1 [K04467; EC 2.7.11.10]
* IKBKB (109553353): inhibitor of nuclear factor kappa-B kinase subunit beta [K07209; EC 2.7.11.10]
* NFKBIA (109575581): NF-kappa-B inhibitor alpha [K04734]
* NFKB1 (109560296): LOW QUALITY PROTEIN: nuclear factor NF-kappa-B p105 subunit [K02580]
* NFKB2 (109553030): nuclear factor NF-kappa-B p100 subunit isoform X1 [K04469]
* RELA (109554392): transcription factor p65 [K04735]
* PTGS2 (109570734): prostaglandin G/H synthase 2 [K11987; EC 1.14.99.1]
* NOS2 (109574459): nitric oxide synthase, inducible [K13241; EC 1.14.13.39]
* BCL2 (109577782): apoptosis regulator Bcl-2 isoform X1 [K02161]
* 109555878: baculoviral IAP repeat-containing protein 2 isoform X1 [K16060]
* BIRC3 (109568764): baculoviral IAP repeat-containing protein 3 [K16060]
* BIRC2 (109569840): baculoviral IAP repeat-containing protein 2 [K16060]
* BIRC7 (109567657): baculoviral IAP repeat-containing protein 7 [K16061]
* BCL2L1 (109567345): bcl-2-like protein 1 [K04570]
* 109565507: Bcl-2-like 1 (apoptosis regulator Bcl-X) [K04570]
* TRAF1 (109563408): TNF receptor-associated factor 1 isoform X1 [K03172]
* TRAF2 (109566626): TNF receptor-associated factor 2 [K03173; EC 2.3.2.27]
* TRAF3 (109575564): TNF receptor-associated factor 3 isoform X1 [K03174]
* TRAF4 (109573977): TNF receptor-associated factor 4 [K09848]
* 109573194: TNF receptor-associated factor 4-like [K09848]
* TRAF5 (109570606): TNF receptor-associated factor 5 [K09849]
* TRAF6 (109565970): LOW QUALITY PROTEIN: TNF receptor-associated factor 6-like [K03175; EC 2.3.2.27]
* MTOR (109570401): serine/threonine-protein kinase mTOR [K07203; EC 2.7.11.1]
* RPS6KB2 (109554358): ribosomal protein S6 kinase beta-2 [K04688; EC 2.7.11.1]
* RPS6KB1 (109573726): ribosomal protein S6 kinase beta-1 [K04688; EC 2.7.11.1]
* BAD (109554386): bcl2-associated agonist of cell death [K02158]
* FOXO1 (109566997): forkhead box protein O1 [K07201]
* MDM2 (109558399): E3 ubiquitin-protein ligase Mdm2 [K06643; EC 2.3.2.27]
* TP53 (109574238): cellular tumor antigen p53 [K04451]
* CDKN1B (109559641): cyclin-dependent kinase inhibitor 1B [K06624]
* CDKN1A (109577247): cyclin-dependent kinase inhibitor 1 isoform X1 [K06625]
* BCR (109571416): breakpoint cluster region protein [K08878; EC 2.7.11.1]
* ABL1 (109566554): tyrosine-protein kinase ABL1 [K06619; EC 2.7.10.2]
* CRKL (109570977): crk-like protein [K04438]
* CRK (109573847): adapter molecule crk isoform X1 [K04438]
* CBL (109568806): E3 ubiquitin-protein ligase CBL [K04707; EC 2.3.2.27]
* 109574089: signal transducer and activator of transcription 5A-like [K11223]
* STAT5B (109573773): signal transducer and activator of transcription 5B isoform X1 [K11224]
* PIM1 (109577351): serine/threonine-protein kinase pim-1 [K04702; EC 2.7.11.1]
* PIM2 (109555183): serine/threonine-protein kinase pim-2 [K08806; EC 2.7.11.1]
* KNG1 (109562726): kininogen-1-like [K03898]
* EDN1 (109577403): endothelin-1 [K16366]
* BDKRB1 (109575240): B1 bradykinin receptor [K03915]
* BDKRB2 (109575666): B2 bradykinin receptor [K03916]
* EDNRA (109571433): endothelin-1 receptor [K04197]
* EDNRB (109566890): endothelin B receptor [K04198]
* GNAQ (109562978): guanine nucleotide-binding protein G(q) subunit alpha [K04634]
* GNA11 (109561778): guanine nucleotide-binding protein subunit alpha-11 [K04635]
* PLCB3 (109554384): 1-phosphatidylinositol 4,5-bisphosphate phosphodiesterase beta-3 [K05858; EC 3.1.4.11]
* PLCB1 (109567852): 1-phosphatidylinositol 4,5-bisphosphate phosphodiesterase beta-1 isoform X1 [K05858; EC 3.1.4.11]
* PLCB4 (109567854): 1-phosphatidylinositol 4,5-bisphosphate phosphodiesterase beta-4 isoform X1 [K05858; EC 3.1.4.11]
